Organism: Fundulus heteroclitus. Proteins placed by automatic annotation (unreviewed entries).

Sub-pathway: (S)-allantoin from urate
Step 1 of 3: factor independent urate hydroxylase (EC 1.7.3.3). Genes: ENSFHEG00000004097.1 (A0A3Q2QAR3)
  urate + O2 + H2O = 5-hydroxyisourate + H2O2 [RHEA:21368]
Step 3 of 3: 2-oxo-4-hydroxy-4-carboxy-5-ureidoimidazoline decarboxylase (EC 4.1.1.97). Genes: ENSFHEG00000016554.1 (A0A3Q2PQ69)
  5-hydroxy-2-oxo-4-ureido-2,5-dihydro-1H-imidazole-5-carboxylate + H(+) = (S)-allantoin + CO2 [RHEA:26301]

Pathway: urate degradation (purine metabolism) in Fundulus heteroclitus.
